Organism: Sclerotinia sclerotiorum 1980 UF-70. Proteins placed by automatic annotation (unreviewed entries).

Sub-pathway: acetoacetate from (S)-3-hydroxy-3-methylglutaryl-CoA
Step 1 of 1: hydroxymethylglutaryl-CoA lyase (EC 4.1.3.4). Genes: SS1G_10681 (A7EZB4)
  (3S)-3-hydroxy-3-methylglutaryl-CoA = acetoacetate + acetyl-CoA [RHEA:24404]

Pathway: (S)-3-hydroxy-3-methylglutaryl-CoA degradation (metabolic intermediate metabolism) in Sclerotinia sclerotiorum 1980 UF-70.
